EMBL GEMs Ignavigranum ruoffiae DSM 15695: Cofactor and Prosthetic Group Biosynthesis
Organism: Ignavigranum ruoffiae DSM 15695
62 reactions and 49 genes.
The model file names no subsystems; reactions are grouped by the subsystem or pathway that their identifiers have in BiGG, VMH, KEGG or MetaCyc, so a group may be only a fragment of its pathway.

1. 5'-deoxyadenosine nuclosidase (5DOAN)
   5'-Deoxyadenosine + H2O → 5'-deoxyribose + Adenine  (cytosol)
   Genes: WP_092571917.1

2. 4-aminobenzoate synthase (ADCL), EC 4.1.3.38
   4-amino-4-deoxychorismate → 4-Aminobenzoate + H+ + Pyruvate  (cytosol)
   Genes: WP_092569554.1

3. 3,4-Dihydroxy-2-butanone-4-phosphate synthase (DB4PS), EC 4.1.99.12
   D-Ribulose 5-phosphate → 3,4-dihydroxy-2-butanone 4-phosphate + Formate + H+  (cytosol)
   Genes: WP_092572083.1

4. Riboflavin synthase (RBFSa), EC 2.5.1.78
   4-(1-D-Ribitylamino)-5-aminouracil + 3,4-dihydroxy-2-butanone 4-phosphate → 6,7-Dimethyl-8-(1-D-ribityl)lumazine + 2 H2O + Phosphate  (cytosol)
   Genes: WP_092572085.1 or (WP_092572081.1 and WP_092572085.1)

5. Riboflavin synthase (RBFSb), EC 2.5.1.9
   2 6,7-Dimethyl-8-(1-D-ribityl)lumazine → 4-(1-D-Ribitylamino)-5-aminouracil + Riboflavin  (cytosol)
   Genes: WP_092572085.1 or (WP_092572081.1 and WP_092572085.1)

6. Riboflavin kinase (RBFK), EC 2.7.1.26
   ATP + Riboflavin → ADP + FMN + H+  (cytosol)
   Genes: WP_092569764.1

7. FMN adenylyltransferase (FMNAT), EC 2.7.7.2
   ATP + FMN + H+ → Flavin adenine dinucleotide oxidized + Diphosphate  (cytosol)
   Genes: WP_092569764.1

8. FMN reductase (FMNRx), EC 1.5.1.42
   FMN + H+ + Nicotinamide adenine dinucleotide - reduced → Reduced FMN + Nicotinamide adenine dinucleotide  (cytosol)
   Genes: WP_092571090.1 or WP_092571296.1 or WP_092571953.1

9. FMN reductase (FMNRx2), EC 1.5.1.39
   FMN + H+ + Nicotinamide adenine dinucleotide phosphate - reduced → Reduced FMN + Nicotinamide adenine dinucleotide phosphate  (cytosol)
   Genes: WP_092571296.1 or WP_092571953.1

10. Dihydrofolate synthase (DHFS), EC 6.3.2.17
   ATP + Dihydropteroate + L-Glutamate → ADP + 7,8-Dihydrofolate + H+ + Phosphate  (cytosol)
   Genes: WP_092570760.1 or WP_092571553.1 or WP_092571932.1

11. Dihydrofolate reductase (DHFR), EC 1.5.1.3
   7,8-Dihydrofolate + H+ + Nicotinamide adenine dinucleotide phosphate - reduced ⇌ Nicotinamide adenine dinucleotide phosphate + 5,6,7,8-Tetrahydrofolate  (cytosol)
   Genes: WP_092569786.1

12. FAD reductase (FADRx), EC 1.5.1.45
   Flavin adenine dinucleotide oxidized + H+ + Nicotinamide adenine dinucleotide - reduced → Flavin adenine dinucleotide reduced + Nicotinamide adenine dinucleotide  (cytosol)
   Genes: WP_092572655.1

13. Glutathione oxidoreductase (GTHOr), EC 1.8.1.7
   Oxidized glutathione + H+ + Nicotinamide adenine dinucleotide phosphate - reduced ⇌ 2 Reduced glutathione + Nicotinamide adenine dinucleotide phosphate  (cytosol)
   Genes: WP_092571763.1

14. Formaldehyde glutathione ligase (spontaneous) (FALGTHLs), EC 4.4.1.22
   Formaldehyde + Reduced glutathione ⇌ Hydroxymethylglutathione  (cytosol)
   Genes: none (spontaneous)

15. Formaldehyde dehydrogenase (FALDH2), EC 1.1.1, 1.1.1.284
   Hydroxymethylglutathione + Nicotinamide adenine dinucleotide ⇌ S-Formylglutathione + H+ + Nicotinamide adenine dinucleotide - reduced  (cytosol)
   Genes: WP_092571232.1

16. S-Formylglutathione hydralase (SFGTHi), EC 3.1.2.12
   S-Formylglutathione + H2O → Formate + Reduced glutathione + H+  (cytosol)
   Genes: WP_092571234.1 or WP_092572435.1

17. GTP cyclohydrolase I (GTPCI), EC 3.5.4.16
   GTP + H2O → 2-Amino-4-hydroxy-6-(erythro-1,2,3-trihydroxypropyl)dihydropteridine triphosphate + Formate + H+  (cytosol)
   Genes: WP_092571556.1

18. Dihydroneopterin triphosphate pyrophosphatase (DNTPPA), EC 3.6.1.67
   2-Amino-4-hydroxy-6-(erythro-1,2,3-trihydroxypropyl)dihydropteridine triphosphate + H2O → Dihydroneopterin monophosphate + H+ + Diphosphate  (cytosol)
   Genes: WP_092570091.1 or WP_092570957.1 or WP_092571218.1 or WP_092572741.1

19. Dihydroneopterin monophosphate dephosphorylase (DNMPPA), EC 3.6.1.-
   Dihydroneopterin monophosphate + H2O → Dihydroneopterin + Phosphate  (cytosol)
   Genes: WP_092570091.1 or WP_092571218.1 or WP_092572723.1

20. GTP cyclohydrolase II (25drapp) (GTPCII2), EC 3.5.4.25
   GTP + 3 H2O → 2,5-Diamino-6-(ribosylamino)-4-(3H)-pyrimidinone 5'-phosphate + Formate + 2 H+ + Diphosphate  (cytosol)
   Genes: WP_092572083.1

21. Diaminohydroxyphosphoribosylaminopryrimidine deaminase (25drapp) (DHPPDA2), EC 3.5.4.26
   2,5-Diamino-6-(ribosylamino)-4-(3H)-pyrimidinone 5'-phosphate + H+ + H2O → 5-Amino-6-(5'-phosphoribosylamino)uracil + Ammonium  (cytosol)
   Genes: WP_092572120.1

22. 5-amino-6-(5-phosphoribosylamino)uracil reductase (APRAUR), EC 1.1.1.193
   5-Amino-6-(5'-phosphoribosylamino)uracil + H+ + Nicotinamide adenine dinucleotide phosphate - reduced → 5-Amino-6-(5'-phosphoribitylamino)uracil + Nicotinamide adenine dinucleotide phosphate  (cytosol)
   Genes: WP_092572120.1

23. Pyrimidine phosphatase (PMDPHT), EC 3.1.3.-
   5-Amino-6-(5'-phosphoribitylamino)uracil + H2O → 4-(1-D-Ribitylamino)-5-aminouracil + Phosphate  (cytosol)

24. GTP diphosphokinase (GTPDPK), EC 2.7.6.5
   ATP + GTP → AMP + Guanosine 3'-diphosphate 5'-triphosphate + H+  (cytosol)
   Genes: WP_092570177.1 or WP_092572509.1

25. Guanosine 3'-diphosphate 5'-triphosphate 3'-diphosphatase (GDPTPDP), EC 3.1.7.2
   Guanosine 3'-diphosphate 5'-triphosphate + H2O → GTP + Diphosphate  (cytosol)

26. Hydroxyethylthiazole kinase (HETZK), EC 2.7.1.50
   4-Methyl-5-(2-hydroxyethyl)-thiazole + ATP → 4-Methyl-5-(2-phosphoethyl)-thiazole + ADP + H+  (cytosol)
   Genes: WP_092572655.1

27. Thiamine-phosphate diphosphorylase (TMPPP), EC 2.5.1.3
   2-Methyl-4-amino-5-hydroxymethylpyrimidine diphosphate + 4-Methyl-5-(2-phosphoethyl)-thiazole + H+ → Diphosphate + Thiamin monophosphate  (cytosol)
   Genes: WP_092572657.1

28. Thiamine-phosphate kinase (TMPK), EC 2.7.4.16
   ATP + Thiamin monophosphate → ADP + Thiamine diphosphate  (cytosol)
   Genes: WP_092571921.1

29. Hydroxymethylpyrimidine kinase (ATP) (HMPK1), EC 2.7.1.49
   4-Amino-5-hydroxymethyl-2-methylpyrimidine + ATP → 4-Amino-2-methyl-5-phosphomethylpyrimidine + ADP + H+  (cytosol)
   Genes: WP_092572656.1

30. Phosphomethylpyrimidine kinase (PMPK), EC 2.7.4.7
   4-Amino-2-methyl-5-phosphomethylpyrimidine + ATP → 2-Methyl-4-amino-5-hydroxymethylpyrimidine diphosphate + ADP  (cytosol)
   Genes: WP_092572656.1

31. Isopentenyl-diphosphate D-isomerase (IPDDI), EC 5.3.3.2
   Isopentenyl diphosphate ⇌ Dimethylallyl diphosphate  (cytosol)
   Genes: WP_092572550.1

32. Dimethylallyltranstransferase (DMATT), EC 2.5.1.1
   Dimethylallyl diphosphate + Isopentenyl diphosphate → Geranyl diphosphate + Diphosphate  (cytosol)
   Genes: WP_092570379.1

33. Geranyltranstransferase (GRTT), EC 2.5.1.10
   Geranyl diphosphate + Isopentenyl diphosphate → Farnesyl diphosphate + Diphosphate  (cytosol)
   Genes: WP_092570379.1

34. Heme O synthase (HEMEOS), EC 2.5.1.-
   Farnesyl diphosphate + H2O + Protoheme → Heme O + Diphosphate  (cytosol)

35. Octaprenyl pyrophosphate synthase (OCTDPS), EC 2.5.1.90
   Farnesyl diphosphate + 5 Isopentenyl diphosphate → All-trans-Octaprenyl diphosphate + 5 Diphosphate  (cytosol)

36. 1,4-dihydroxy-2-naphthoate octaprenyltransferase (DHNAOT4), EC 2.5.1.74
   1,4-Dihydroxy-2-naphthoate + H+ + All-trans-Octaprenyl diphosphate → 2-Demethylmenaquinol 8 + CO2 + Diphosphate  (cytosol)

37. S-adenosylmethione:2-demthylmenaquinole methyltransferase (menaquinone 8) (AMMQLT8), EC 2.1.1.163
   2-Demethylmenaquinol 8 + S-Adenosyl-L-methionine → S-Adenosyl-L-homocysteine + H+ + Menaquinol 8  (cytosol)

38. NAD diphosphatase (NADDP), EC 3.6.1.9
   H2O + Nicotinamide adenine dinucleotide → AMP + 2 H+ + NMN  (cytosol)
   Genes: WP_092570538.1

39. Nicotinamide-nucleotide adenylyltransferase (NMNAT), EC 2.7.7.18
   ATP + H+ + NMN → Nicotinamide adenine dinucleotide + Diphosphate  (cytosol)
   Genes: WP_092572524.1

40. Nicotinamide-nucleotide amidase (NMNDA), EC 3.5.1.42
   H2O + NMN → Ammonium + Nicotinate D-ribonucleotide  (cytosol)

41. NAD kinase (NADK), EC 2.7.1.23
   ATP + Nicotinamide adenine dinucleotide → ADP + H+ + Nicotinamide adenine dinucleotide phosphate  (cytosol)
   Genes: WP_092572510.1

42. NADP phosphatase (NADPPPS), EC 3.1.3.-
   H2O + Nicotinamide adenine dinucleotide phosphate → Nicotinamide adenine dinucleotide + Phosphate  (cytosol)

43. NAD synthase (nh3) (NADS1), EC 6.3.1.5
   ATP + Deamino-NAD+ + Ammonium → AMP + H+ + Nicotinamide adenine dinucleotide + Diphosphate  (cytosol)
   Genes: WP_092571719.1

44. Nicotinamidase (NNAM), EC 3.5.1.19
   H2O + Nicotinamide → Nicotinate + Ammonium  (cytosol)

45. Naphthoate synthase (NPHS), EC 4.1.3.36
   O-Succinylbenzoyl-CoA → Coenzyme A + 1,4-Dihydroxy-2-naphthoate  (cytosol)

46. Pantothenate kinase (PNTK), EC 2.7.1.33
   ATP + (R)-Pantothenate → D-4'-Phosphopantothenate + ADP + H+  (cytosol)
   Genes: WP_092572547.1

47. Phosphopantothenate-cysteine ligase (PPNCL2), EC 6.3.2.5
   D-4'-Phosphopantothenate + CTP + L-Cysteine → N-((R)-4-Phosphopantothenoyl)-L-cysteine + CMP + H+ + Diphosphate  (cytosol)
   Genes: WP_092572097.1

48. Phosphopantothenoylcysteine decarboxylase (PPCDC), EC 4.1.1.36
   N-((R)-4-Phosphopantothenoyl)-L-cysteine + H+ → CO2 + Pantetheine 4'-phosphate  (cytosol)
   Genes: WP_092572097.1

49. Pantetheine-phosphate adenylyltransferase (PTPATi), EC 2.7.7.3
   ATP + H+ + Pantetheine 4'-phosphate → Dephospho-CoA + Diphosphate  (cytosol)
   Genes: WP_092570307.1

50. Dephospho-CoA kinase (DPCOAK), EC 2.7.1.24
   ATP + Dephospho-CoA → ADP + Coenzyme A + H+  (cytosol)
   Genes: WP_092572493.1

51. Protoporphyrinogen oxidase (aerobic) (PPPGO), EC 1.3.3.4
   1.5 O2 + Protoporphyrinogen IX → 3 H2O + Protoporphyrin  (cytosol)
   Genes: WP_092571889.1

52. Ferrochelatase (FCLT), EC 4.99.1.1
   Fe2+ + Protoporphyrin → 2 H+ + Protoheme  (cytosol)

53. Glutamate-1-semialdehyde aminotransferase (G1SAT), EC 5.4.3.8
   L-Glutamate 1-semialdehyde ⇌ 5-Amino-4-oxopentanoate  (cytosol)
   Genes: WP_092571142.1

54. Porphobilinogen synthase (PPBNGS), EC 4.2.1.24
   2 5-Amino-4-oxopentanoate → H+ + 2 H2O + Porphobilinogen  (cytosol)
   Genes: WP_092571128.1

55. Hydroxymethylbilane synthase (HMBS), EC 4.3.1.8
   H2O + 4 Porphobilinogen → Hydroxymethylbilane + 4 Ammonium  (cytosol)

56. Uroporphyrinogen-III synthase (UPP3S), EC 4.2.1.75
   Hydroxymethylbilane → H2O + Uroporphyrinogen III  (cytosol)
   Genes: WP_092571111.1

57. Uroporphyrinogen decarboxylase (uroporphyrinogen III) (UPPDC1), EC 4.1.1.37
   4 H+ + Uroporphyrinogen III → 4 CO2 + Coproporphyrinogen III  (cytosol)

58. Glutamyl-tRNA reductase (GLUTRR), EC 1.2.1.70
   L-Glutamyl-tRNA(Glu) + H+ + Nicotinamide adenine dinucleotide phosphate - reduced → L-Glutamate 1-semialdehyde + Nicotinamide adenine dinucleotide phosphate + TRNA (Glu)  (cytosol)
   Genes: WP_092571124.1

59. Glutamyl-tRNA synthetase (GLUTRS), EC 6.1.1.24
   ATP + L-Glutamate + TRNA (Glu) → AMP + L-Glutamyl-tRNA(Glu) + Diphosphate  (cytosol)
   Genes: WP_092571010.1

60. Pyridoxine 5'-phosphate oxidase (PDX5POi), EC 1.4.3.5
   O2 + Pyridoxine 5'-phosphate → Hydrogen peroxide + Pyridoxal 5'-phosphate  (cytosol)
   Genes: WP_092572562.1

61. Pyridoxine 5-phosphate phosphatase (PDXPP), EC 3.1.3.74
   H2O + Pyridoxine 5'-phosphate → Phosphate + Pyridoxine  (cytosol)
   Genes: WP_092569709.1 or WP_092571040.1

62. Pyridoxine kinase (PYDXNK), EC 2.7.1.35
   ATP + Pyridoxine → ADP + H+ + Pyridoxine 5'-phosphate  (cytosol)

Genes: WP_092571917.1, WP_092569554.1, WP_092572120.1, WP_092572083.1, WP_092569786.1, WP_092570760.1, WP_092571553.1, WP_092571932.1, WP_092570379.1, WP_092570091.1, WP_092571218.1, WP_092572723.1, WP_092570957.1, WP_092572741.1, WP_092572493.1, WP_092572655.1, WP_092571232.1, WP_092569764.1, WP_092571090.1, WP_092571296.1, WP_092571953.1, WP_092571142.1, WP_092571124.1, WP_092571010.1, WP_092571763.1, WP_092571556.1, WP_092570177.1, WP_092572509.1, WP_092572656.1, WP_092572550.1, WP_092570538.1, WP_092572510.1, WP_092571719.1, WP_092572524.1, WP_092572562.1, WP_092569709.1, WP_092571040.1, WP_092572547.1, WP_092571128.1, WP_092572097.1, WP_092571889.1, WP_092570307.1, WP_092572085.1, WP_092572081.1, WP_092571234.1, WP_092572435.1, WP_092571921.1, WP_092572657.1, WP_092571111.1